ABO blood group biosynthesis

Organism: Sus scrofa
Source: Reactome R-SSC-9033807; GO: oligosaccharide biosynthetic process (GO:0009312)

Inferred computationally, by protein orthology, from the curated human pathway; names of forms and residue numbers follow that pathway's proteins.

Parent pathway: Blood group systems biosynthesis

Evidence (PubMed): 9299444, 9226185, 27599872, 27834485

Steps (the source gives no order):

Reaction 1: FUT1 transfers Fuc to Type 2 chains to form H antigen-RBC
Inputs: GDP-Fuc + Type 2 chain
Outputs: GDP + O antigen
Takes place in: Golgi lumen
Catalyst: FUT1 [Golgi membrane], fucosyltransferase activity (EC 2.4.1)
Where:
  GDP-Fuc = GDP-beta-L-fucose(2-)
  Type 2 chain = alpha-D-Gal-(1->3)-alpha-D-GlcNAc-(1->4)-D-Gal-yl group
  O antigen = alpha-L-Fuc-(1->2)-beta-D-Gal-(1->4)-beta-D-GlcNAc-(1->3)-alpha-D-Gal-yl group
Evidence (PubMed): 9299444, 9226185, 2118655
Leads on, in another pathway, to: FUT2 transfers Fuc to LeX to form LeY (in Lewis blood group biosynthesis)

Reaction 2: FUT2 transfers Fuc to Type 1 chains to form H antigen-sec
Inputs: GDP-Fuc + Type 1 chain
Outputs: GDP + O antigen
Takes place in: Golgi lumen
Catalyst: FUT2 [Golgi membrane], galactoside 2-alpha-L-fucosyltransferase activity (EC 2.4.1.69)
Where:
  Type 1 chain = beta-D-Gal-(1->3)-beta-D-GlcNAc-(1->3)-alpha-D-Gal-yl group
Evidence (PubMed): 9299444, 7912436, 7876235, 9219535
Leads on, in another pathway, to: FUT2 transfers Fuc to LeA to form LeB (in Lewis blood group biosynthesis)

Participating genes (2): FUT1, FUT2